Chromatin organisation > post-translational histone modification > histone methylation > lysine methylation > COMPASS histone trimethylation complex > component WDR5
Physcomitrium patens, MapMan bin assignment (MapMan store resource 542)

Identifier: 12.3.1.1.1.3
Parent bin: Chromatin organisation > post-translational histone modification > histone methylation > lysine methylation > COMPASS histone trimethylation complex

Genes assigned to this bin (3):
- pp3c2_20770v3.1
- pp3c14_5700v3.1
- pp3c10_4790v3.1
